L-proline degradation into L-glutamate in Riemerella anatipestifer ATCC 11845 = DSM 15868

Class: Amino-acid degradation. Proteins placed by automatic annotation (unreviewed entries).

Sub-pathway: L-glutamate from L-proline
Step 2 of 2: L-glutamate gamma-semialdehyde dehydrogenase (EC 1.2.1.88). Genes: RA0C_0932 (E4TBN0)
  L-glutamate 5-semialdehyde + NAD(+) + H2O = L-glutamate + NADH + 2 H(+) [RHEA:30235]
